Phospholipid biosynthesis in Rhizobacter gummiphilus NS21

Genome GCF_002116905.1 (Betaproteobacteria); 7 of 8 orthologous groups present.

- PlsC, 1-acyl-sn-glycerol-3-phosphate acyltransferase (COG0204; EC 2.3.1.51): A4W93_RS22075 (WP_085752655.1, 206 aa), A4W93_RS22525 (WP_085752739.1, 216 aa), A4W93_RS23975 (WP_237357616.1, 249 aa), A4W93_RS25715 (WP_085753327.1, 249 aa), A4W93_RS25970 (WP_085753375.1, 259 aa), A4W93_RS28920 (WP_237357644.1, 634 aa)
- CdsA, CDP-diglyceride synthetase (COG0575; EC 2.7.7.41): A4W93_RS13065 (WP_085751016.1, 278 aa)
- Cls, Phosphatidylserine/phosphatidylglycerophosphate/cardiolipin synthase (COG1502; EC 2.7.8.8): A4W93_RS03795 (WP_085749340.1, 517 aa), A4W93_RS07510 (WP_237357784.1, 513 aa), A4W93_RS10635 (WP_085750584.1, 518 aa), A4W93_RS14225 (WP_085751225.1, 660 aa), A4W93_RS16660 (WP_085751673.1, 462 aa), A4W93_RS20805 (WP_085752428.1, 230 aa), A4W93_RS20900 (WP_085752444.1, 424 aa), A4W93_RS30580 (WP_085753957.1, 419 aa)
- Psd, Phosphatidylserine decarboxylase (COG0688; EC 4.1.1.65): A4W93_RS26440 (WP_085753450.1, 282 aa)
- PgsA, Phosphatidylglycerophosphate synthase (COG0558; EC 2.7.8.5): A4W93_RS16615 (WP_085751664.1, 189 aa), A4W93_RS22505 (WP_085752735.1, 201 aa)
- PgpA, Phosphatidylglycerophosphatase A (COG1267; EC 3.1.3.27): A4W93_RS26855 (WP_085753529.1, 185 aa)
- PgpB, Membrane-associated phospholipid phosphatase (COG0671; EC 3.1.3.27): A4W93_RS21490 (WP_085752549.1, 653 aa), A4W93_RS22515 (WP_085752737.1, 434 aa)
Not found in this genome: PlsB (COG2937)
